Organism: Cutibacterium porci. Proteins placed by automatic annotation (unreviewed entries).

Sub-pathway: AMP from IMP
Step 1 of 2: adenylosuccinate synthase (EC 6.3.4.4). Genes: purA (FYJ43_09375, A0A7K0J8E9)
  IMP + L-aspartate + GTP = N(6)-(1,2-dicarboxyethyl)-AMP + GDP + phosphate + 2 H(+) [RHEA:15753]
Step 2 of 2: adenylosuccinate lyase (EC 4.3.2.2). Genes: FYJ43_09355 (A0A7K0J8R1)
  (2S)-2-[5-amino-1-(5-phospho-beta-D-ribosyl)imidazole-4-carboxamido]succinate = 5-amino-1-(5-phospho-beta-D-ribosyl)imidazole-4-carboxamide + fumarate [RHEA:23920]
  N(6)-(1,2-dicarboxyethyl)-AMP = fumarate + AMP [RHEA:16853]

Pathway: AMP biosynthesis via de novo pathway (purine metabolism) in Cutibacterium porci.
